Organism: Sedimentisphaera cyanobacteriorum. Proteins placed by automatic annotation (unreviewed entries).

Sub-pathway: acetyl-CoA from acetate
Step 1 of 2: acetate kinase (EC 2.7.2.1). Genes: ackA (L21SP3_00679, A0A1Q2HNS1)
  acetate + ATP = acetyl phosphate + ADP [RHEA:11352]

Pathway: acetyl-CoA biosynthesis (metabolic intermediate biosynthesis) in Sedimentisphaera cyanobacteriorum.
